A KEGG organism pathway
Organism: Pseudoduganella chitinolytica (Prokaryotes > Bacteria > Betaproteobacteria > Pseudoduganella)
The steps and any description are KEGG's general ones. This genome's genes are matched to them by orthology.

Interactions and regulation (reference wiring, genes placed by orthology)
  cheA/PX653_00335 [cheA]/PX653_00910 [cheA] activates cheY group (cheY, PX653_00325 [cheY], PX653_00380 [cheY], PX653_03000 [cheY], PX653_13405 [cheY], PX653_19655 [cheY]), PX653_00360 [cheB] group (PX653_00360 [cheB], PX653_03030 [cheB], PX653_04090 [cheB], PX653_23075 [cheB]) and PX653_03980 [cheV] by phosphorylation.
  PX653_00360 [cheB] group activates and inhibits PX653_00320 [mcp] group (PX653_00320 [mcp], PX653_00340 [mcp], PX653_00345 [mcp], PX653_01900 [mcp], PX653_03015 [mcp], PX653_04310 [mcp], PX653_06455 [mcp], PX653_06460 [mcp], PX653_07690 [mcp], PX653_10180 [mcp], PX653_13600 [mcp], PX653_14470 [mcp], PX653_14640 [mcp], PX653_15695 [mcp], PX653_15900 [mcp], PX653_16610 [mcp], PX653_22625 [mcp], PX653_23095 [mcp], PX653_26590 [mcp], PX653_27010 [mcp], PX653_27235 [mcp], PX653_27500 [mcp]) and PX653_21865 [aer] by demethylation.
  PX653_21865 [aer] activates the complex of PX653_00350 [cheW] group (PX653_00350 [cheW], PX653_02700 [cheW], PX653_03010 [cheW], PX653_09640 [cheW], PX653_23825 [cheW]) + cheA/PX653_00335 [cheA]/PX653_00910 [cheA].
  PX653_00320 [mcp] group activates the complex of PX653_00350 [cheW] group + cheA/PX653_00335 [cheA]/PX653_00910 [cheA].
  cheY group acts indirectly on the complex of fliN/PX653_04650 [fliN]/PX653_26250 [fliN] + fliM/PX653_04645 [fliM] + fliG/PX653_04630 [fliG].
  cheY group dissociates from PX653_00375 [cheC].
  PX653_00375 [cheC] binds cheD/PX653_07165 [cheD].
  cheD/PX653_07165 [cheD] activates PX653_00320 [mcp] group and PX653_21865 [aer].
  The complex of fliN/PX653_04650 [fliN]/PX653_26250 [fliN] + fliM/PX653_04645 [fliM] + fliG/PX653_04630 [fliG] acts indirectly on the complex of motA/PX653_28005 [motA] + motB/motD/PX653_04575 [motB].
  PX653_00355 [cheR] group (PX653_00355 [cheR], PX653_03020 [cheR], PX653_04320 [cheR], PX653_23070 [cheR]) activates and inhibits PX653_00320 [mcp] group and PX653_21865 [aer] by methylation.
  cheZ/PX653_00905 [cheZ] inhibits cheY group by dephosphorylation.
  fliN/PX653_04650 [fliN]/PX653_26250 [fliN] inhibits cheY group by dephosphorylation.
  D-Ribose activates PX653_03510 [rbsB].

Genes
  PX653_00320: methyl-accepting chemotaxis protein [K03406]
  PX653_00340: methyl-accepting chemotaxis protein [K03406]
  PX653_00345: methyl-accepting chemotaxis protein [K03406]
  PX653_01900: methyl-accepting chemotaxis protein [K03406]
  PX653_03015: methyl-accepting chemotaxis protein [K03406]
  PX653_04310: Cache 3/Cache 2 fusion domain-containing protein [K03406]
  PX653_06455: methyl-accepting chemotaxis protein [K03406]
  PX653_06460: methyl-accepting chemotaxis protein [K03406]
  PX653_07690: methyl-accepting chemotaxis protein [K03406]
  PX653_10180: methyl-accepting chemotaxis protein [K03406]
  PX653_13600: methyl-accepting chemotaxis protein [K03406]
  PX653_14470: methyl-accepting chemotaxis protein [K03406]
  PX653_14640: methyl-accepting chemotaxis protein [K03406]
  PX653_15695: methyl-accepting chemotaxis protein [K03406]
  PX653_15900: methyl-accepting chemotaxis protein [K03406]
  PX653_16610: methyl-accepting chemotaxis protein [K03406]
  PX653_22625: methyl-accepting chemotaxis protein [K03406]
  PX653_23095: methyl-accepting chemotaxis protein [K03406]
  PX653_26590: methyl-accepting chemotaxis protein [K03406]
  PX653_27010: methyl-accepting chemotaxis protein [K03406]
  PX653_27235: methyl-accepting chemotaxis protein [K03406]
  PX653_27500: methyl-accepting chemotaxis protein [K03406]
  PX653_21865: methyl-accepting chemotaxis protein [K03776]
  PX653_03510: sugar ABC transporter substrate-binding protein [K10439]
  PX653_00335: chemotaxis protein CheA [K03407; EC 2.7.13.3]
  PX653_00910: chemotaxis protein CheA [K03407; EC 2.7.13.3]
  cheA (PX653_03005): chemotaxis protein CheA [K03407; EC 2.7.13.3]
  PX653_00350: chemotaxis protein CheW [K03408]
  PX653_02700: chemotaxis protein CheW [K03408]
  PX653_03010: chemotaxis protein CheW [K03408]
  PX653_09640: chemotaxis protein CheW [K03408]
  PX653_23825: chemotaxis protein CheW [K03408]
  PX653_00325: response regulator [K03413]
  PX653_00380: response regulator [K03413]
  PX653_03000: response regulator [K03413]
  cheY (PX653_03035): chemotaxis response regulator CheY [K03413]
  PX653_13405: response regulator [K03413]
  PX653_19655: response regulator [K03413]
  PX653_00375: chemotaxis protein CheC [K03410]
  PX653_00905: protein phosphatase CheZ [K03414]
  cheZ (PX653_03040): protein phosphatase CheZ [K03414]
  PX653_00360: chemotaxis response regulator protein-glutamate methylesterase [K03412; EC 3.1.1.61, 3.5.1.44]
  PX653_03030: chemotaxis response regulator protein-glutamate methylesterase [K03412; EC 3.1.1.61, 3.5.1.44]
  PX653_04090: chemotaxis protein CheB [K03412; EC 3.1.1.61, 3.5.1.44]
  PX653_23075: chemotaxis protein CheB [K03412; EC 3.1.1.61, 3.5.1.44]
  PX653_03980: chemotaxis protein [K03415]
  cheD (PX653_03025): chemoreceptor glutamine deamidase CheD [K03411; EC 3.5.1.44]
  PX653_07165: chemotaxis protein CheD [K03411; EC 3.5.1.44]
  PX653_00355: protein-glutamate O-methyltransferase CheR [K00575; EC 2.1.1.80]
  PX653_03020: chemotaxis protein CheR [K00575; EC 2.1.1.80]
  PX653_04320: chemotaxis protein [K00575; EC 2.1.1.80]
  PX653_23070: protein-glutamate O-methyltransferase CheR [K00575; EC 2.1.1.80]
  fliG (PX653_00070): flagellar motor switch protein FliG [K02410]
  PX653_04630: flagellar motor switch protein FliG [K02410]
  fliM (PX653_00040): flagellar motor switch protein FliM [K02416]
  PX653_04645: FliM/FliN family flagellar motor switch protein [K02416]
  fliN (PX653_00035): flagellar motor switch protein FliN [K02417]
  PX653_04650: FliM/FliN family flagellar motor switch protein [K02417]
  PX653_26250: FliM/FliN family flagellar motor switch protein [K02417]
  motA (PX653_02985): flagellar motor stator protein MotA [K02556]
  motA (PX653_04580): flagellar motor stator protein MotA [K02556]
  PX653_28005: flagellar motor protein [K02556]
  motB (PX653_02990): flagellar motor protein MotB [K02557]
  PX653_04575: flagellar motor protein MotB [K02557]
  motD (PX653_28010): flagellar motor protein MotD [K02557]

Name of this pathway: Bacterial chemotaxis - Pseudoduganella chitinolytica
KEGG pathway tct02030
Class: Cellular Processes > Cell motility

Chemotaxis is the process by which cells sense chemical gradients in their environment and then move towards more favorable conditions. In chemotaxis, events at the receptors control autophosphorylation of the CheA histidine kinase, and the phosphohistidine is the substrate for the response regulator CheY, which catalyzes the transfer of the phosphoryl group to a conserved aspartate. The resulting CheY-P can interact with the switch mechanism in the motor. This interaction causes a change in behavior, such as in direction or speed of rotation of flagella.
